Pathway: Benzoate degradation - Chryseobacterium gambrini
KEGG pathway cgam00362
Organism: Chryseobacterium gambrini (Prokaryotes > Bacteria > Bacteroidota > Chryseobacterium)
The steps and any description are KEGG's general ones. This genome's genes are matched to them by orthology.
Only part of this genome's gene assignments is listed here.
Class: Metabolism > Xenobiotics biodegradation and metabolism

## Reactions
* 3-Oxoadipyl-CoA => Succinyl-CoA + Acetyl-CoA. Succinyl-CoA + Acetyl-CoA <=> CoA + 3-Oxoadipyl-CoA (R00829, EC 2.3.1.16, 2.3.1.174). Catalysed by acetyl-CoA acyltransferase: PFY09_01985; 3-oxoadipyl-CoA thiolase: pcaF (PFY09_15870).
* 2-Carboxy-2,5-dihydro-5-oxofuran-2-acetate <=> 2-Oxo-2,3-dihydrofuran-5-acetate. 2-Carboxy-2,5-dihydro-5-oxofuran-2-acetate <=> 2-Oxo-2,3-dihydrofuran-5-acetate + CO2 (R03470, EC 4.1.1.44). Catalysed by 4-carboxymuconolactone decarboxylase: PFY09_06005.
* 3-Hydroxypimeloyl-CoA => 3-Oxopimeloyl-CoA. 3-Hydroxypimeloyl-CoA + NAD+ <=> 3-Oxopimeloyl-CoA + NADH + H+ (R05305, EC 1.1.1.35). Catalysed by 3-hydroxyacyl-CoA dehydrogenase: PFY09_01995.
* 3-Oxopimeloyl-CoA => Glutaryl-CoA. 3-Oxopimeloyl-CoA + CoA <=> Glutaryl-CoA + Acetyl-CoA (R05586, EC 2.3.1.16). Catalysed by acetyl-CoA acyltransferase: PFY09_01985.
* Acetoacetyl-CoA => Acetyl-CoA. 2 Acetyl-CoA <=> CoA + Acetoacetyl-CoA (R00238, EC 2.3.1.16, 2.3.1.9). Catalysed by acetyl-CoA C-acetyltransferase: PFY09_03080, PFY09_05935, PFY09_05970; acetyl-CoA acyltransferase: PFY09_01985.
